A KEGG organism pathway
Organism: Blautia massiliensis (Prokaryotes > Bacteria > Clostridia > Blautia)
Derived from the reference map by orthology, which does not show that the pathway is active here.

Reactions:
- Nitrogen => Ammonia. 16 ATP + Nitrogen + 8 Reduced ferredoxin + 8 H+ + 16 H2O <=> 16 Orthophosphate + 16 ADP + 8 Oxidized ferredoxin + 2 Ammonia + Hydrogen (R05185, EC 1.18.6.1). Catalysed by nitrogenase iron protein NifH: LK422_13610, LK422_13650.
- Carbamoyl phosphate => Carbamate. ATP + Carbamate <=> ADP + Carbamoyl phosphate (R01395, EC 2.7.2.2). Catalysed by carbamate kinase: LK422_14455.
- Ammonia => L-Glutamine. ATP + L-Glutamate + Ammonia <=> ADP + Orthophosphate + L-Glutamine (R00253, EC 6.3.1.2). Catalysed by glutamine synthetase: LK422_05120, glnA (LK422_05150), LK422_12795.
- L-Glutamine => L-Glutamate. 2 L-Glutamate + 2 Oxidized ferredoxin <=> L-Glutamine + 2-Oxoglutarate + 2 Reduced ferredoxin + 2 H+ (R00021, EC 1.4.7.1). Catalysed by glutamate synthase (ferredoxin): gltB (LK422_05140).
- L-Glutamate <=> Ammonia. L-Glutamate + NADP+ + H2O <=> 2-Oxoglutarate + Ammonia + NADPH + H+ (R00248, EC 1.4.1.13, 1.4.1.4). Catalysed by glutamate dehydrogenase (NADP+): gdhA (LK422_11255); glutamate synthase (NADPH) small chain: LK422_05145, gltA (LK422_09075).
- L-Glutamine => L-Glutamate. 2 L-Glutamate + NADP+ <=> L-Glutamine + 2-Oxoglutarate + NADPH + H+ (R00114, EC 1.4.1.13). Catalysed by glutamate synthase (NADPH) small chain: LK422_05145, gltA.
- CO2 => HCO3-. HCO3- + H+ <=> CO2 + H2O (R10092, EC 4.2.1.1). Catalysed by carbonic anhydrase: LK422_11040.
- Hydroxylamine => Ammonia. Ammonia + NAD+ + H2O <=> Hydroxylamine + NADH + H+ (R00143, EC 1.7.99.1). Catalysed by hydroxylamine reductase: hcp (LK422_15955).
- 2-Nitropropane => Nitrite. Ethylnitronate + Oxygen + Reduced FMN <=> Acetaldehyde + Nitrite + FMN + H2O (R00025, EC 1.13.12.16). Catalysed by nitronate monooxygenase: LK422_17555.

Name of this pathway: Nitrogen metabolism - Blautia massiliensis
KEGG pathway bmas00910
Class: Metabolism > Energy metabolism
